Alginate biosynthesis in Pontibacter mangrovi

Class: Glycan biosynthesis. Proteins placed by automatic annotation (unreviewed entries).

Other members. Genes: FJM65_15620 (A0A501W1B0)
